A KEGG organism pathway
Organism: Sinorhizobium fredii HH103 (Prokaryotes > Bacteria > Alphaproteobacteria > Sinorhizobium)
Genes are placed on KEGG's reference pathway by orthology. The organism may not use every step.

## Reaction sequence 1
(1) GTP => Formamidopyrimidine nucleoside triphosphate. GTP + H2O <=> Formamidopyrimidine nucleoside triphosphate (R00428, EC 3.5.4.16). Catalysed by GTP cyclohydrolase IA: folE (SFHH103_01142).
(2) Formamidopyrimidine nucleoside triphosphate => 2,5-Diaminopyrimidine nucleoside triphosphate. Formamidopyrimidine nucleoside triphosphate + H2O <=> 2,5-Diaminopyrimidine nucleoside triphosphate + Formate (R05046, EC 3.5.4.16). Catalysed by GTP cyclohydrolase IA: folE.
(3) 2,5-Diaminopyrimidine nucleoside triphosphate <=> 2,5-Diamino-6-(5'-triphosphoryl-3',4'-trihydroxy-2'-oxopentyl)-amino-4-oxopyrimidine (R05048, EC 3.5.4.16). Catalysed by GTP cyclohydrolase IA: folE.
(4) 2,5-Diamino-6-(5'-triphosphoryl-3',4'-trihydroxy-2'-oxopentyl)-amino-4-oxopyrimidine => 7,8-Dihydroneopterin 3'-triphosphate. 7,8-Dihydroneopterin 3'-triphosphate + H2O <=> 2,5-Diamino-6-(5'-triphosphoryl-3',4'-trihydroxy-2'-oxopentyl)-amino-4-oxopyrimidine (R04639, EC 3.5.4.16). Catalysed by GTP cyclohydrolase IA: folE.
(5) 7,8-Dihydroneopterin 3'-triphosphate => 6-Carboxy-5,6,7,8-tetrahydropterin. 7,8-Dihydroneopterin 3'-triphosphate + H2O <=> 6-Carboxy-5,6,7,8-tetrahydropterin + Acetaldehyde + Triphosphate (R09959, EC 4.1.2.50). Catalysed by 6-pyruvoyltetrahydropterin/6-carboxytetrahydropterin synthase: exsC (SfHH103_09020).
(6) 6-Carboxy-5,6,7,8-tetrahydropterin => 7-Carboxy-7-carbaguanine. 6-Carboxy-5,6,7,8-tetrahydropterin <=> 7-Carboxy-7-carbaguanine + Ammonia (R10002, EC 4.3.99.3). Catalysed by 7-carboxy-7-deazaguanine synthase: exsD (SFHH103_05393).
(7) 7-Carboxy-7-carbaguanine => 7-Cyano-7-carbaguanine. 2 ATP + Ammonia + 7-Carboxy-7-carbaguanine <=> 2 AMP + 2 Diphosphate + 7-Cyano-7-carbaguanine (R09978, EC 6.3.4.20). Catalysed by 7-cyano-7-deazaguanine synthase: exsB (SFHH103_05392).
(8) 7-Cyano-7-carbaguanine => 7-Aminomethyl-7-carbaguanine. 7-Aminomethyl-7-carbaguanine + 2 NADP+ <=> 7-Cyano-7-carbaguanine + 2 NADPH + 2 H+ (R07605, EC 1.7.1.13). Catalysed by 7-cyano-7-deazaguanine reductase: SFHH103_02220.

## Reaction sequence 2
(1) GTP => (8S)-3',8-Cyclo-7,8-dihydroguanosine 5'-triphosphate. GTP + S-Adenosyl-L-methionine + Reduced acceptor <=> (8S)-3',8-Cyclo-7,8-dihydroguanosine 5'-triphosphate + 5'-Deoxyadenosine + L-Methionine + Acceptor (R09394, EC 4.1.99.22). Catalysed by GTP 3',8-cyclase: moaA (SFHH103_01592).
(2) (8S)-3',8-Cyclo-7,8-dihydroguanosine 5'-triphosphate => Precursor Z. (8S)-3',8-Cyclo-7,8-dihydroguanosine 5'-triphosphate + H2O <=> Precursor Z + Diphosphate (R11372, EC 4.6.1.17). Catalysed by cyclic pyranopterin monophosphate synthase: moaC (SFHH103_01353).
(3) Precursor Z => Molybdopterin. Precursor Z + 2 Thiocarboxy-[sulfur-carrier protein] <=> Molybdopterin + 2 Sulfur-carrier protein (R09395, EC 2.8.1.12). Catalysed by molybdopterin synthase catalytic subunit: moaE (SFHH103_00846).
(4) Molybdopterin => Adenylated molybdopterin. ATP + Molybdopterin <=> Diphosphate + Adenylated molybdopterin (R09726, EC 2.7.7.75). Catalysed by molybdopterin adenylyltransferase: moaB (SFHH103_00521).
(5) Adenylated molybdopterin => Molybdoenzyme molybdenum cofactor. Adenylated molybdopterin + Molybdate <=> Molybdoenzyme molybdenum cofactor + AMP + H2O (R09735, EC 2.10.1.1). Catalysed by molybdopterin molybdotransferase: moeA (SFHH103_01352).

## Reaction sequence 3 (genes listed for only part of it)
(1) GTP => Formamidopyrimidine nucleoside triphosphate. Reaction R00428 (folE), as in step 1 of reaction sequence 1.
(2) Formamidopyrimidine nucleoside triphosphate => 2,5-Diaminopyrimidine nucleoside triphosphate. Reaction R05046 (folE), as in step 2 of reaction sequence 1.
(3) 2,5-Diaminopyrimidine nucleoside triphosphate => 2,5-Diamino-6-(5'-triphosphoryl-3',4'-trihydroxy-2'-oxopentyl)-amino-4-oxopyrimidine. Reaction R05048 (folE), as in step 3 of reaction sequence 1.
(4) 2,5-Diamino-6-(5'-triphosphoryl-3',4'-trihydroxy-2'-oxopentyl)-amino-4-oxopyrimidine => 7,8-Dihydroneopterin 3'-triphosphate. Reaction R04639 (folE), as in step 4 of reaction sequence 1.
(5) 7,8-Dihydroneopterin 3'-triphosphate => Dihydroneopterin phosphate. Reaction R04638. No gene is listed for this step.
(6) Dihydroneopterin phosphate => 7,8-Dihydroneopterin. Reaction R04621. No gene is listed for this step.
Alternative to steps 5-6: 7,8-Dihydroneopterin 3'-triphosphate => 7,8-Dihydroneopterin. 7,8-Dihydroneopterin 3'-triphosphate + 3 H2O <=> 7,8-Dihydroneopterin + 3 Orthophosphate (R04620, EC 3.1.3.1). Catalysed by alkaline phosphatase: phob3 (SFHH103_03768); alkaline phosphatase D: SFHH103_03222.
(7) 7,8-Dihydroneopterin => 6-(Hydroxymethyl)-7,8-dihydropterin. Reaction R03504. No gene is listed for this step.
(8) 6-(Hydroxymethyl)-7,8-dihydropterin => 6-Hydroxymethyl-7,8-dihydropterin diphosphate. ATP + 6-(Hydroxymethyl)-7,8-dihydropterin <=> AMP + 6-Hydroxymethyl-7,8-dihydropterin diphosphate (R03503, EC 2.7.6.3). Catalysed by 2-amino-4-hydroxy-6-hydroxymethyldihydropteridine diphosphokinase: folK (SFHH103_01544).
(9) From the product of step 7: 6-(Hydroxymethyl)-7,8-dihydropterin => Dihydropteroate. 6-(Hydroxymethyl)-7,8-dihydropterin + 4-Aminobenzoate <=> Dihydropteroate + H2O (R03066, EC 2.5.1.15). Catalysed by dihydropteroate synthase: folP (SFHH103_01545).
(10) From the product of step 8: 6-Hydroxymethyl-7,8-dihydropterin diphosphate => Dihydropteroate. 6-Hydroxymethyl-7,8-dihydropterin diphosphate + 4-Aminobenzoate <=> Diphosphate + Dihydropteroate (R03067, EC 2.5.1.15). Catalysed by dihydropteroate synthase: folP.
(11) Dihydropteroate => Dihydrofolate. ATP + Dihydropteroate + L-Glutamate <=> ADP + Orthophosphate + Dihydrofolate (R02237, EC 6.3.2.12, 6.3.2.17). Catalysed by dihydrofolate synthase / folylpolyglutamate synthase: folC (SFHH103_03530).
(12) Dihydrofolate <=> Tetrahydrofolate. Tetrahydrofolate + NAD+ <=> Dihydrofolate + NADH + H+ (R00936, EC 1.5.1.3). Catalysed by dihydrofolate reductase: folA (SFHH103_01963). Alternatively: Tetrahydrofolate + NADP+ <=> Dihydrofolate + NADPH + H+ (R00939, EC 1.5.1.3). Catalysed by dihydrofolate reductase: folA.

## Further reactions
GTP => 2,5-Diamino-6-(5-phospho-D-ribosylamino)pyrimidin-4(3H)-one. GTP + 4 H2O <=> Formate + 2,5-Diamino-6-(5-phospho-D-ribosylamino)pyrimidin-4(3H)-one + 2 Orthophosphate (R00425, EC 3.5.4.25). Catalysed by 3,4-dihydroxy 2-butanone 4-phosphate synthase / GTP cyclohydrolase II: ribA (SFHH103_00579).
7,8-Dihydroneopterin 3'-triphosphate => 6-Pyruvoyltetrahydropterin. 7,8-Dihydroneopterin 3'-triphosphate <=> 6-Pyruvoyltetrahydropterin + Triphosphate (R04286, EC 4.2.3.12). Catalysed by 6-pyruvoyltetrahydropterin/6-carboxytetrahydropterin synthase: exsC.
Dihydrofolate <=> Folate. Dihydrofolate + NAD+ <=> Folate + NADH + H+ (R02235, EC 1.5.1.3). Catalysed by dihydrofolate reductase: folA.
Folate => Tetrahydrofolate. Tetrahydrofolate + 2 NAD+ <=> Folate + 2 NADH + 2 H+ (R00937, EC 1.5.1.3). Catalysed by dihydrofolate reductase: folA.
Tetrahydrofolate <=> THF-L-glutamate. ATP + Tetrahydrofolate + L-Glutamate <=> ADP + Orthophosphate + THF-L-glutamate (R00942, EC 6.3.2.17). Catalysed by dihydrofolate synthase / folylpolyglutamate synthase: folC.
Folate => Tetrahydrofolate. Tetrahydrofolate + 2 NADP+ <=> Folate + 2 NADPH + 2 H+ (R00940, EC 1.5.1.3). Catalysed by dihydrofolate reductase: folA.
Dihydrofolate <=> Folate. Dihydrofolate + NADP+ <=> Folate + NADPH + H+ (R02236, EC 1.5.1.3). Catalysed by dihydrofolate reductase: folA.
4a-Hydroxytetrahydrobiopterin => Dihydrobiopterin. 4a-Hydroxytetrahydrobiopterin <=> Dihydrobiopterin + H2O (R04734, EC 4.2.1.96). Catalysed by 4a-hydroxytetrahydrobiopterin dehydratase: phhB (SFHH103_03268).
7,8-Dihydrobiopterin => Tetrahydrobiopterin. Tetrahydrobiopterin + NADP+ <=> 7,8-Dihydrobiopterin + NADPH + H+ (R11765, EC 1.5.1.3). Catalysed by dihydrofolate reductase: folA.
Molybdoenzyme molybdenum cofactor => Guanylyl molybdenum cofactor. Molybdoenzyme molybdenum cofactor + GTP <=> Guanylyl molybdenum cofactor + Diphosphate (R11581, EC 2.7.7.77). Catalysed by molybdenum cofactor guanylyltransferase: mobA (SFHH103_01595).
Molybdoenzyme molybdenum cofactor => Cytidylyl molybdenum cofactor. Molybdoenzyme molybdenum cofactor + CTP <=> Cytidylyl molybdenum cofactor + Diphosphate (R11582, EC 2.7.7.76). Catalysed by molybdenum cofactor cytidylyltransferase: SFHH103_01418.
Chorismate => 4-Amino-4-deoxychorismate. Chorismate + L-Glutamine <=> 4-Amino-4-deoxychorismate + L-Glutamate (R01716, EC 2.6.1.85). Catalysed by para-aminobenzoate synthetase component I: pabB (SFHH103_02854).
THF-polyglutamate <=> THF-polyglutamate. ATP + THF-polyglutamate(n) + L-Glutamate <=> ADP + Orthophosphate + THF-polyglutamate(n+1) (R04241, EC 6.3.2.17). Catalysed by dihydrofolate synthase / folylpolyglutamate synthase: folC.

## Compounds on the reference map, across all species
GTP; Tetrahydrofolate; 5-Phospho-alpha-D-ribose 1-diphosphate; 4-Hydroxybenzoate; Chorismate; Glycolaldehyde; Dihydrobiopterin; Tetrahydrobiopterin; Dihydrofolate; Folate; 4-Aminobenzoate; Sepiapterin; Dihydropteroate; 5,6,7,8-Tetrahydromethanopterin; 6-(Hydroxymethyl)-7,8-dihydropterin; 2,5-Diamino-6-(5-phospho-D-ribosylamino)pyrimidin-4(3H)-one; Pyrimidodiazepine; 7,8-Dihydrobiopterin; THF-polyglutamate; 6-Pyruvoyltetrahydropterin; 6-Lactoyl-5,6,7,8-tetrahydropterin; 6-Hydroxymethyl-7,8-dihydropterin diphosphate; 7,8-Dihydroneopterin; 7,8-Dihydroneopterin 3'-triphosphate; Formamidopyrimidine nucleoside triphosphate; 2,5-Diaminopyrimidine nucleoside triphosphate; Molybdopterin; Dihydroneopterin phosphate; Neopterin; 7,8-Dihydromethanopterin; 2,5-Diamino-6-(5'-triphosphoryl-3',4'-trihydroxy-2'-oxopentyl)-amino-4-oxopyrimidine; Biopterin; THF-L-glutamate; 4-Amino-4-deoxychorismate; 4a-Hydroxytetrahydrobiopterin; 7-Cyano-7-carbaguanine; 7-Aminomethyl-7-carbaguanine; Molybdoenzyme molybdenum cofactor; Precursor Z; Tetrahydrosarcinapterin; Adenylated molybdopterin; Guanylyl molybdenum cofactor; 6-Carboxy-5,6,7,8-tetrahydropterin; 7-Carboxy-7-carbaguanine; L-threo-Tetrahydrobiopterin; 4-(beta-D-Ribofuranosyl)aniline 5'-phosphate; N-[(7,8-Dihydropterin-6-yl)methyl]-4-(beta-D-ribofuranosyl)aniline 5'-phosphate; 7,8-Dihydroneopterin 2'-phosphate; 7,8-Dihydroneopterin 2',3'-cyclic phosphate; 5,6,7,8-Tetrahydromonapterin; 7,8-Dihydromonapterin; 7,8-Dihydroxanthopterin; 7,8-Dihydromonapterin 3'-triphosphate; 4-(beta-D-Ribofuranosyl)phenol 5'-phosphate; (8S)-3',8-Cyclo-7,8-dihydroguanosine 5'-triphosphate; Cytidylyl molybdenum cofactor; Thio-molybdenum cofactor; 6-(1'-Hydroxy-2'-oxopropyl)-tetrahydropterin

The pathway described above: Folate biosynthesis - Sinorhizobium fredii HH103
KEGG pathway sfh00790
Class: Metabolism > Metabolism of cofactors and vitamins

## Modules complete in this genome
Molybdenum cofactor biosynthesis, GTP => molybdenum cofactor (M00880)
PreQ1 biosynthesis, GTP => 7-Aminomethyl-7-deazaguanine (M00988)

## Related pathways
Purine metabolism; Benzoate degradation; Phenylalanine, tyrosine and tryptophan biosynthesis; One carbon pool by folate; Methane metabolism
